# Teichoic acid biosynthesis - Micrococcus luteus
KEGG pathway mlu00552
Organism: Micrococcus luteus (Prokaryotes > Bacteria > Actinomycetota > Micrococcus)
Genes are placed on KEGG's reference pathway by orthology. The organism may not use every step.
Class: Metabolism > Glycan biosynthesis and metabolism

Teichoic acids (TAs) are a class of cell surface glycopolymers found in the cell wall of Gram-positive bacteria. They are anionic polymers consisting of glycerol phosphate (GroP) or ribitol phosphate (RboP) repeat units linked by phosphodiester bonds. There are two types of teichoic acids: wall teichoic acid (WTA), which is attached to peptidoglycan by a disaccharide linkage unit, and lipoteichoic acid (LTA), which is attached to the plasma membrane by the Glc-DAG anchor. The repat units of both WTA and LTA may further be modified by glycosyl residues and/or D-alanine esters, generating structural variations.

Reactions:
di-trans,poly-cis-Undecaprenyl diphosphate => di-trans,poly-cis-Undecaprenyl phosphate. di-trans,poly-cis-Undecaprenyl diphosphate + H2O <=> di-trans,poly-cis-Undecaprenyl phosphate + Orthophosphate (R05627, EC 3.6.1.27). Catalysed by undecaprenyl-diphosphatase: Mlut_11800.
UDP-N-acetyl-D-glucosamine + di-trans,poly-cis-Undecaprenyl phosphate => N-Acetyl-alpha-D-glucosaminyl-diphospho-ditrans,octacis-undecaprenol. UDP-N-acetyl-D-glucosamine + di-trans,poly-cis-Undecaprenyl phosphate <=> N-Acetyl-alpha-D-glucosaminyl-diphospho-ditrans,octacis-undecaprenol + UMP (R12859, EC 2.7.8.33). Catalysed by UDP-GlcNAc:undecaprenyl-phosphate/decaprenyl-phosphate GlcNAc-1-phosphate transferase: Mlut_08100.

Other genes on the map:
Mlut_08810: cell envelope-related function transcriptional attenuator common domain protein [K01005; EC 2.7.8.-]
